Cysteine and methionine metabolism - Schizosaccharomyces pombe (fission yeast)
KEGG pathway spo00270
Organism: Schizosaccharomyces pombe (fission yeast) (Eukaryotes > Fungi > Ascomycetes > Schizosaccharomycetes)
Projected from a reference pathway through KEGG orthologs, so not all of it need apply to this organism.
Class: Metabolism > Amino acid metabolism

Cysteine and methionine are sulfur-containing amino acids. Cysteine is synthesized from serine through different pathways in different organism groups. In bacteria and plants, cysteine is converted from serine (via acetylserine) by transfer of hydrogen sulfide. In animals, methionine-derived homocysteine is used as sulfur source and its condensation product with serine (cystathionine) is converted to cysteine. Cysteine is metabolized to pyruvate in multiple routes. Methionine is an essential amino acid, which animals cannot synthesize. In bacteria and plants, methionine is synthesized from aspartate. S-Adenosylmethionine (SAM), synthesized from methionine and ATP, is a methyl group donor in many important transfer reactions including DNA methylation for regulation of gene expression. SAM may also be used to regenerate methionine in the methionine salvage pathway.

Methionine biosynthesis, aspartate => homoserine => methionine (module M00017, complete in this genome)
1) L-Aspartate => 4-Phospho-L-aspartate. ATP + L-Aspartate <=> ADP + 4-Phospho-L-aspartate (R00480, EC 2.7.2.4). Catalysed by aspartate kinase: hom3 (2540602).
2) 4-Phospho-L-aspartate => L-Aspartate 4-semialdehyde. L-Aspartate 4-semialdehyde + Orthophosphate + NADP+ <=> 4-Phospho-L-aspartate + NADPH + H+ (R02291, EC 1.2.1.11). Catalysed by aspartate-semialdehyde dehydrogenase: hom2 (2539267).
3) L-Aspartate 4-semialdehyde <=> L-Homoserine. L-Homoserine + NAD+ <=> L-Aspartate 4-semialdehyde + NADH + H+ (R01773, EC 1.1.1.3). Catalysed by homoserine dehydrogenase: hom6 (2541148). Alternatively: L-Homoserine + NADP+ <=> L-Aspartate 4-semialdehyde + NADPH + H+ (R01775, EC 1.1.1.3). Catalysed by homoserine dehydrogenase: hom6.
4) L-Homoserine <=> O-Succinyl-L-homoserine. Succinyl-CoA + L-Homoserine <=> CoA + O-Succinyl-L-homoserine (R01777, EC 2.3.1.46). Catalysed by homoserine O-acetyltransferase/O-succinyltransferase: met6 (2540848).
5) O-Succinyl-L-homoserine => L-Cystathionine. O-Succinyl-L-homoserine + L-Cysteine <=> L-Cystathionine + Succinate (R03260, EC 2.5.1.48). Catalysed by cystathionine gamma-synthase: met3 (2539747).
6) From the product of step 3: L-Homoserine => O-Phospho-L-homoserine. ATP + L-Homoserine <=> ADP + O-Phospho-L-homoserine (R01771, EC 2.7.1.39). Catalysed by homoserine kinase: thr1 (2540857).
7) O-Phospho-L-homoserine => L-Cystathionine. Reaction R13363. No gene is listed for this step.
8) L-Cystathionine => L-Homocysteine. L-Cystathionine + H2O <=> L-Homocysteine + Ammonia + Pyruvate (R01286, EC 4.4.1.13). Catalysed by cysteine-S-conjugate beta-lyase: cbl1 (2539019).
9) L-Homocysteine => L-Methionine. 5-Methyltetrahydropteroyltri-L-glutamate + L-Homocysteine <=> Tetrahydropteroyltri-L-glutamate + L-Methionine (R04405, EC 2.1.1.14). Catalysed by 5-methyltetrahydropteroyltriglutamate--homocysteine methyltransferase: met26 (2543585).

Methionine salvage pathway (module M00034, complete in this genome)
1) L-Methionine => S-Adenosyl-L-methionine. Orthophosphate + Diphosphate + S-Adenosyl-L-methionine <=> ATP + L-Methionine + H2O (R00177, EC 2.5.1.6). Catalysed by S-adenosylmethionine synthetase: sam1 (2539943).
2) S-Adenosyl-L-methionine => S-Adenosylmethioninamine. S-Adenosyl-L-methionine + H+ <=> S-Adenosylmethioninamine + CO2 (R00178, EC 4.1.1.50). Catalysed by S-adenosylmethionine decarboxylase: spe2 (2541338).
3) S-Adenosylmethioninamine => 5'-Methylthioadenosine. S-Adenosylmethioninamine + Putrescine <=> 5'-Methylthioadenosine + Spermidine (R01920, EC 2.5.1.16). Catalysed by spermidine synthase: srm1 (2539919).
4) 5'-Methylthioadenosine => 5-Methylthio-D-ribose. Reaction R01401. No gene is listed for this step.
5) 5-Methylthio-D-ribose => S-Methyl-5-thio-D-ribose 1-phosphate. Reaction R04143. No gene is listed for this step.
Alternative to steps 4-5: 5'-Methylthioadenosine => S-Methyl-5-thio-D-ribose 1-phosphate. 5'-Methylthioadenosine + Orthophosphate <=> Adenine + S-Methyl-5-thio-D-ribose 1-phosphate (R01402, EC 2.4.2.28). Catalysed by 5'-methylthioadenosine phosphorylase: mta1 (2542316).
6) S-Methyl-5-thio-D-ribose 1-phosphate <=> S-Methyl-5-thio-D-ribulose 1-phosphate (R04420, EC 5.3.1.23). Catalysed by methylthioribose-1-phosphate isomerase: mri1 (2540540).
7) S-Methyl-5-thio-D-ribulose 1-phosphate => 2,3-Diketo-5-methylthiopentyl-1-phosphate. S-Methyl-5-thio-D-ribulose 1-phosphate <=> 2,3-Diketo-5-methylthiopentyl-1-phosphate + H2O (R07392, EC 4.2.1.109). Catalysed by methylthioribulose-1-phosphate dehydratase: mde1 (2542010).
8) 2,3-Diketo-5-methylthiopentyl-1-phosphate => 2-Hydroxy-3-keto-5-methylthiopentenyl-1-phosphate. Reaction R07393. No gene is listed for this step.
9) 2-Hydroxy-3-keto-5-methylthiopentenyl-1-phosphate => 1,2-Dihydroxy-5-(methylthio)pent-1-en-3-one. Reaction R07394. No gene is listed for this step.
Alternative to steps 8-9: 2,3-Diketo-5-methylthiopentyl-1-phosphate => 1,2-Dihydroxy-5-(methylthio)pent-1-en-3-one. 2,3-Diketo-5-methylthiopentyl-1-phosphate + H2O <=> 1,2-Dihydroxy-5-(methylthio)pent-1-en-3-one + Orthophosphate (R07395, EC 3.1.3.77). Catalysed by enolase-phosphatase E1: utr4 (2543661).
10) 1,2-Dihydroxy-5-(methylthio)pent-1-en-3-one => 4-Methylthio-2-oxobutanoic acid. 1,2-Dihydroxy-5-(methylthio)pent-1-en-3-one + Oxygen <=> 4-Methylthio-2-oxobutanoic acid + Formate (R07364, EC 1.13.11.54). Catalysed by 1,2-dihydroxy-3-keto-5-methylthiopentene dioxygenase: adi1 (2541231).
11) 4-Methylthio-2-oxobutanoic acid => L-Methionine. Reaction R07396 or R12507. No gene is listed for this step.

Cysteine biosynthesis, serine => cysteine (module M00021, complete in this genome)
1) L-Serine <=> O-Acetyl-L-serine. L-Serine + Acetyl-CoA <=> O-Acetyl-L-serine + CoA (R00586, EC 2.3.1.30). Catalysed by serine O-acetyltransferase: SPOM_SPAC1039.08 (2542932).
2) O-Acetyl-L-serine + Hydrogen sulfide => L-Cysteine. O-Acetyl-L-serine + Hydrogen sulfide <=> L-Cysteine + Acetate (R00897, EC 2.5.1.47). Catalysed by cysteine synthase: cys11 (2540946), cys12 (2542583); O-acetylhomoserine/O-acetylserine sulfhydrylase: met17 (2540849).

Further reactions
S-Adenosyl-L-homocysteine => L-Homocysteine. S-Adenosyl-L-homocysteine + H2O <=> Adenosine + L-Homocysteine (R00192, EC 3.13.2.1). Catalysed by adenosylhomocysteinase: SPOM_SPBC8D2.18C (2541218).
1,2-Dihydroxy-5-(methylthio)pent-1-en-3-one => 3-(Methylthio)propanoate. 1,2-Dihydroxy-5-(methylthio)pent-1-en-3-one + Oxygen <=> 3-(Methylthio)propanoate + Formate + CO (R07363, EC 1.13.11.53). Catalysed by 1,2-dihydroxy-3-keto-5-methylthiopentene dioxygenase: adi1.
L-Homoserine => O-Acetyl-L-homoserine. Acetyl-CoA + L-Homoserine <=> CoA + O-Acetyl-L-homoserine (R01776, EC 2.3.1.31). Catalysed by homoserine O-acetyltransferase/O-succinyltransferase: met6.
O-Acetyl-L-homoserine => L-Homocysteine. O-Acetyl-L-homoserine + Thiosulfate + Thioredoxin + H+ <=> L-Homocysteine + Sulfite + Thioredoxin disulfide + Acetate (R02026). Catalysed by cystathionine gamma-synthase: met3.
O-Acetyl-L-homoserine => L-Cystathionine. O-Acetyl-L-homoserine + L-Cysteine <=> L-Cystathionine + Acetate (R03217, EC 2.5.1.48). Catalysed by cystathionine gamma-synthase: met3.
O-Succinyl-L-homoserine => 2-Oxobutanoate. O-Succinyl-L-homoserine + H2O <=> 2-Oxobutanoate + Succinate + Ammonia (R00999, EC 2.5.1.48). Catalysed by cystathionine gamma-synthase: met3.
2-Oxobutanoate <=> (S)-2-Aminobutanoate. (S)-2-Aminobutanoate + 2-Oxoglutarate <=> 2-Oxobutanoate + L-Glutamate (R10991, EC 2.6.1.42). Catalysed by branched-chain amino acid aminotransferase: eca39 (2540831).
(S)-2-Aminobutanoate => gamma-L-Glutamyl-L-2-aminobutyrate. ATP + L-Glutamate + (S)-2-Aminobutanoate <=> ADP + Orthophosphate + gamma-L-Glutamyl-L-2-aminobutyrate (R10993, EC 6.3.2.2). Catalysed by glutamate---cysteine ligase catalytic subunit: gcs1 (2541881); glutamate---cysteine ligase regulatory subunit: gcs2 (2539059).
gamma-L-Glutamyl-L-2-aminobutyrate => Ophthalmate. ATP + gamma-L-Glutamyl-L-2-aminobutyrate + Glycine <=> ADP + Orthophosphate + Ophthalmate (R10994, EC 6.3.2.3). Catalysed by glutathione synthase: gsa1 (2542896).
O-Succinyl-L-homoserine => L-Homocysteine. O-Succinyl-L-homoserine + Hydrogen sulfide <=> L-Homocysteine + Succinate (R01288, EC 2.5.1.48). Catalysed by cystathionine gamma-synthase: met3.
L-Cysteine <=> Pyruvate. L-Cysteine + H2O <=> Hydrogen sulfide + Pyruvate + Ammonia (R00782, EC 4.4.1.13). Catalysed by cysteine-S-conjugate beta-lyase: cbl1.
3-Sulfino-L-alanine => 3-Sulfinylpyruvate. 3-Sulfino-L-alanine + 2-Oxoglutarate <=> 3-Sulfinylpyruvate + L-Glutamate (R02619, EC 2.6.1.1). Catalysed by aspartate aminotransferase, cytoplasmic: caa1 (2543020); aspartate aminotransferase, mitochondrial: maa1 (2541186).
Mercaptopyruvate => 3-Mercaptolactate. 3-Mercaptolactate + NAD+ <=> Mercaptopyruvate + NADH + H+ (R03104, EC 1.1.1.27). Catalysed by L-lactate dehydrogenase: SPOM_SPAC186.08C (2542569).
Mercaptopyruvate => Pyruvate. Mercaptopyruvate + Thioredoxin <=> Hydrogen sulfide + Pyruvate + Thioredoxin disulfide (R03105, EC 2.8.1.2). Catalysed by thiosulfate/3-mercaptopyruvate sulfurtransferase: tum1 (5802714).
L-Cysteine <=> Mercaptopyruvate. L-Cysteine + 2-Oxoglutarate <=> Mercaptopyruvate + Glutamate (R00896, EC 2.6.1.1). Catalysed by aspartate aminotransferase, cytoplasmic: caa1; aspartate aminotransferase, mitochondrial: maa1.
L-Cysteate <=> 3-Sulfopyruvate. L-Cysteate + 2-Oxoglutarate <=> 3-Sulfopyruvate + L-Glutamate (R02433, EC 2.6.1.1). Catalysed by aspartate aminotransferase, cytoplasmic: caa1; aspartate aminotransferase, mitochondrial: maa1.
L-Cystine => Thiocysteine. L-Cystine + H2O <=> Pyruvate + Ammonia + Thiocysteine (R02408, EC 4.4.1.13). Catalysed by cysteine-S-conjugate beta-lyase: cbl1.
O-Phospho-L-serine <=> 3-Phosphonooxypyruvate. O-Phospho-L-serine + 2-Oxoglutarate <=> 3-Phosphonooxypyruvate + L-Glutamate (R04173, EC 2.6.1.52). Catalysed by phosphoserine aminotransferase: ser1 (2542269).
3-Phosphonooxypyruvate <=> 3-Phospho-D-glycerate. 3-Phospho-D-glycerate + NAD+ <=> 3-Phosphonooxypyruvate + NADH + H+ (R01513, EC 1.1.1.95). Catalysed by D-3-phosphoglycerate dehydrogenase / 2-oxoglutarate reductase: ser3 (2539490).
O-Phospho-L-serine => L-Cysteine. O-Phospho-L-serine + Hydrogen sulfide <=> L-Cysteine + Orthophosphate (R07274, EC 2.5.1.47). Catalysed by cysteine synthase: cys11, cys12.
1-Aminocyclopropane-1-carboxylate => 2-Oxobutanoate. 1-Aminocyclopropane-1-carboxylate + H2O <=> 2-Oxobutanoate + Ammonia (R00997, EC 3.5.99.7). Catalysed by 1-aminocyclopropane-1-carboxylate deaminase: SPOM_SPAC922.03 (2543564).
(2R)-3-Sulfolactate <=> 3-Sulfopyruvate. (2R)-3-Sulfolactate + NAD+ <=> 3-Sulfopyruvate + NADH + H+ (R07136, EC 1.1.1.37). Catalysed by malate dehydrogenase: mdh1 (2538766).

Other genes on the map
SPOM_SPCC569.07 (2538779): putative aromatic aminotransferase [K00838; EC 2.6.1.57, 2.6.1.39, 2.6.1.27, 2.6.1.5]
SPOM_SPBC1773.13 (2540092): putative aromatic aminotransferase [K00838; EC 2.6.1.57, 2.6.1.39, 2.6.1.27, 2.6.1.5]
SPOM_SPAC56E4.03 (2543350): putative aromatic aminotransferase [K00838; EC 2.6.1.57, 2.6.1.39, 2.6.1.27, 2.6.1.5]

Compounds on the reference map, across all species
S-Adenosyl-L-methionine; S-Adenosyl-L-homocysteine; Pyruvate; L-Alanine; L-Aspartate; Glutathione; Sulfate; L-Serine; L-Methionine; Sulfite; L-Cysteine; 2-Oxobutanoate; L-Homocysteine; 5'-Methylthioadenosine; 3-Phospho-D-glycerate; L-Homoserine; Hydrogen sulfide; Methanethiol; L-Aspartate 4-semialdehyde; L-Cystine; L-Cysteate; 3-Sulfino-L-alanine; D-Cysteine; Mercaptopyruvate; O-Acetyl-L-serine; O-Phospho-L-serine; O-Acetyl-L-homoserine; O-Phospho-L-homoserine; O-Succinyl-L-homoserine; S-Adenosylmethioninamine; 4-Methylthio-2-oxobutanoic acid; 1-Aminocyclopropane-1-carboxylate; L-Homocystine; Thiocysteine; Dehydroalanine; L-Cystathionine; (S)-2-Aminobutanoate; L-Methionine S-oxide; 4-Phospho-L-aspartate; 5-Methylthio-D-ribose; N-Formylmethionine; 3-Phosphonooxypyruvate; S-Inosyl-L-homocysteine; S-Ribosyl-L-homocysteine; S-Methyl-5-thio-D-ribose 1-phosphate; S-Methyl-5-thio-D-ribulose 1-phosphate; Nicotianamine; Aminoacyl-L-methionine; S-Glutathionyl-L-cysteine; 3-Sulfinylpyruvate; 3-Sulfopyruvate; 3-Mercaptolactate; S-Sulfo-L-cysteine; Ethylene; 3-(Methylthio)propanoate; Sulfur dioxide; 1-Deoxy-D-xylulose 5-phosphate; HSO3-; (S)-3-Sulfolactate; (2R)-3-Sulfolactate; 1,2-Dihydroxy-5-(methylthio)pent-1-en-3-one; 2,3-Diketo-5-methylthiopentyl-1-phosphate; 2-Hydroxy-3-keto-5-methylthiopentenyl-1-phosphate; N-Acyl-L-homoserine lactone; 5'-S-Methyl-5'-thioinosine; gamma-L-Glutamyl-L-2-aminobutyrate; Ophthalmate; S-Methyl-1-thio-D-xylulose 5-phosphate

Modules complete in this genome
Cysteine biosynthesis, serine => cysteine (M00021)
Methionine salvage pathway (M00034)
Methionine biosynthesis, aspartate => homoserine => methionine (M00017)

Related pathways
Glycolysis / Gluconeogenesis; Alanine, aspartate and glutamate metabolism; Glycine, serine and threonine metabolism; Valine, leucine and isoleucine biosynthesis; Taurine and hypotaurine metabolism; Glutathione metabolism; Pyruvate metabolism; Propanoate metabolism; Pantothenate and CoA biosynthesis; Terpenoid backbone biosynthesis; Sulfur metabolism

References
Sekowska A et al. Bacterial variations on the methionine salvage pathway. BMC Microbiol 4:9 (2004) doi:10.1186/1471-2180-4-9
Ashida H et al. A functional link between RuBisCO-like protein of Bacillus and photosynthetic RuBisCO. Science 302:286-90 (2003) doi:10.1126/science.1086997
Sekowska A and Danchin A. The methionine salvage pathway in Bacillus subtilis. BMC Microbiol 2:8 (2002) doi:10.1186/1471-2180-2-8
Berger BJ et al. Methionine regeneration and aminotransferases in Bacillus subtilis, Bacillus cereus, and Bacillus anthracis. J Bacteriol 185:2418-31 (2003) doi:10.1128/JB.185.8.2418-2431.2003
Goyer A et al. Functional characterization of a methionine gamma-lyase in Arabidopsis and its implication in an alternative to the reverse trans-sulfuration pathway. Plant Cell Physiol 48:232-42 (2007) doi:10.1093/pcp/pcl055
Rebeille F et al. Methionine catabolism in Arabidopsis cells is initiated by a gamma-cleavage process and leads to S-methylcysteine and isoleucine syntheses. Proc Natl Acad Sci U S A 103:15687-92 (2006) doi:10.1073/pnas.0606195103
Pirkov I et al. A complete inventory of all enzymes in the eukaryotic methionine salvage pathway. FEBS J 275:4111-20 (2008) doi:10.1111/j.1742-4658.2008.06552.x
Ashida H et al. Enzymatic characterization of 5-methylthioribulose-1-phosphate dehydratase of the methionine salvage pathway in Bacillus subtilis. Biosci Biotechnol Biochem 72:959-67 (2008) doi:10.1271/bbb.70651
Kitabatake M et al. Cysteine biosynthesis pathway in the archaeon Methanosarcina barkeri encoded by acquired bacterial genes? J Bacteriol 182:143-5 (2000) doi:10.1128/JB.182.1.143-145.2000
Mino K and Ishikawa K. Characterization of a novel thermostable O-acetylserine sulfhydrylase from Aeropyrum pernix K1. J Bacteriol 185:2277-84 (2003) doi:10.1128/JB.185.7.2277-2284.2003
Tanabe S. Development of assay methods for endogenous inorganic sulfur compounds and sulfurtransferases and evaluation of the physiological functions of bound sulfur. Yakugaku Zasshi 128:881-900 (2008) doi:10.1248/yakushi.128.881
Nishizuka Y et al. [Cellular Functions and Metabolic Maps] (In Japanese) Tokyo Kagaku Dojin (1997)
Gutierrez JA et al. Transition state analogs of 5'-methylthioadenosine nucleosidase disrupt quorum sensing. Nat Chem Biol 5:251-7 (2009) doi:10.1038/nchembio.153
